PpGpp biosynthesis in Alteromonas naphthalenivorans

Class: Purine metabolism. Proteins placed by automatic annotation (unreviewed entries).

Sub-pathway: ppGpp from GDP
Step 1 of 1: guanosine-3',5'-bis(diphosphate) 3'-diphosphatase (EC 3.1.7.2). Genes: ambt_18310 (F5ZFM0)
  guanosine 3',5'-bis(diphosphate) + H2O = GDP + diphosphate + H(+) [RHEA:14253]

Sub-pathway: ppGpp from GTP
Step 2 of 2: guanosine-5'-triphosphate,3'-diphosphate diphosphatase (EC 3.6.1.40). Genes: gppA (ambt_15880, F5ZEY6)
  guanosine 3'-diphosphate 5'-triphosphate + H2O = guanosine 3',5'-bis(diphosphate) + phosphate + H(+) [RHEA:13073]
